EMBL GEMs Joostella marina DSM 19592: Glycine and Serine Metabolism
Organism: Joostella marina DSM 19592
7 reactions and 9 genes.
The model file names no subsystems; reactions are grouped by the subsystem or pathway that their identifiers have in BiGG, VMH, KEGG or MetaCyc, so a group may be only a fragment of its pathway.

reaction | equation | compartment | EC | gene rule | PMID
D-serine dehydrogenase | NADP+ + D-Serine <-> 2-Aminomalonate semialdehyde + H+ + NADPH | cytosol | - | WP_008611165.1 | -
L-serine dehydrogenase | NADP+ + L-Serine <-> 2-Aminomalonate semialdehyde + H+ + NADPH | cytosol | 1.1.1.276 | WP_008611165.1 | -
Glycine hydroxymethyltransferase, reversible | L-Serine + 5,6,7,8-Tetrahydrofolate <-> Glycine + H2O + 5,10-Methylenetetrahydrofolate | cytosol | 2.1.2.1 | WP_040879751.1 | -
Glycine C-acetyltransferase | Acetyl-CoA + Glycine <-> L-2-Amino-3-oxobutanoate + CoA | cytosol | 2.3.1.37 | WP_008611274.1 or WP_008611885.1 or WP_008614507.1 | -
Phosphoglycerate dehydrogenase | 3-Phospho-D-glycerate + NAD+ -> 3-Phosphohydroxypyruvate + H+ + NADH | cytosol | 1.1.1.95 | WP_008610892.1 or WP_008614801.1 | -
Phosphoserine transaminase | 3-Phosphohydroxypyruvate + L-Glutamate -> 2-Oxoglutarate + O-Phospho-L-serine | cytosol | 2.6.1.52 | WP_008614802.1 | -
L-serine deaminase | L-Serine -> Ammonium + Pyruvate | cytosol | 4.3.1.19 | WP_008616000.1 | -

Genes: WP_008611165.1, WP_040879751.1, WP_008611274.1, WP_008611885.1, WP_008614507.1, WP_008610892.1, WP_008614801.1, WP_008614802.1, WP_008616000.1